A KEGG organism pathway
Organism: Levilactobacillus namurensis (Prokaryotes > Bacteria > Bacilli > Levilactobacillus)
Genes are placed on KEGG's reference pathway by orthology. The organism may not use every step.

Reactions:
  4-Methylbenzyl alcohol => p-Tolualdehyde. 4-Methylbenzyl alcohol + NAD+ <=> p-Tolualdehyde + NADH + H+ (R05282, EC 1.1.1.90). Catalysed by aryl-alcohol dehydrogenase: RIN67_00580, RIN67_06520.
  2-Methylbenzyl alcohol => 2-Methylbenzaldehyde. 2-Methylbenzyl alcohol + NAD+ <=> 2-Methylbenzaldehyde + NADH + H+ (R05348, EC 1.1.1.90). Catalysed by aryl-alcohol dehydrogenase: RIN67_00580, RIN67_06520.
  3-Methylbenzyl alcohol => 3-Methylbenzaldehyde. 3-Methylbenzyl alcohol + NAD+ <=> 3-Methylbenzaldehyde + NADH + H+ (R05347, EC 1.1.1.90). Catalysed by aryl-alcohol dehydrogenase: RIN67_00580, RIN67_06520.
  2-Hydroxy-5-methyl-cis,cis-muconate <=> 2-Oxo-5-methyl-cis-muconate (R05389, EC 5.3.2.6). Catalysed by 4-oxalocrotonate tautomerase: RIN67_06140.

This pathway is Xylene degradation - Levilactobacillus namurensis.
KEGG pathway lna00622
Class: Metabolism > Xenobiotics biodegradation and metabolism
